N(7)-methylguanine-tRNA biosynthesis in Aquitalea aquatica

Class: tRNA modification. Proteins placed by automatic annotation (unreviewed entries).

Member: tRNA (guanine(46)-N(7))-methyltransferase (EC 2.1.1.33). Genes: trmB (H2Z84_00830, A0A838Y2S5)
  guanosine(46) in tRNA + S-adenosyl-L-methionine = N(7)-methylguanosine(46) in tRNA + S-adenosyl-L-homocysteine [RHEA:42708]
